A KEGG organism pathway
Organism: Campylobacter hominis (Prokaryotes > Bacteria > Campylobacterota > Campylobacter)
Projected from a reference pathway through KEGG orthologs, so not all of it need apply to this organism.

[Reactions]
  1-Acyl-sn-glycerol 3-phosphate => Phosphatidate. Phosphatidate + CoA <=> 1-Acyl-sn-glycerol 3-phosphate + Acyl-CoA (R02241, EC 2.3.1.51). Catalysed by 1-acyl-sn-glycerol-3-phosphate acyltransferase: CHAB381_0843.
  Acyl phosphate + sn-Glycerol 3-phosphate => 1-Acyl-sn-glycerol 3-phosphate. Acyl phosphate + sn-Glycerol 3-phosphate <=> 1-Acyl-sn-glycerol 3-phosphate + Orthophosphate (R12241, EC 2.3.1.275). Catalysed by acyl phosphate:glycerol-3-phosphate acyltransferase: CHAB381_1504.
  1,2-Diacyl-sn-glycerol => Phosphatidate. ATP + 1,2-Diacyl-sn-glycerol <=> ADP + Phosphatidate (R02240, EC 2.7.1.107). Catalysed by diacylglycerol kinase (ATP): CHAB381_0614.
  D-Glyceraldehyde <=> D-Glycerate. D-Glyceraldehyde + NAD+ + H2O <=> D-Glycerate + NADH + H+ (R01752, EC 1.2.1.3). Catalysed by aldehyde dehydrogenase (NAD+): CHAB381_1759.
  Acyl-[acyl-carrier protein] => Acyl phosphate. Acyl-[acyl-carrier protein] + Orthophosphate <=> Acyl phosphate + Acyl-carrier protein (R12240, EC 2.3.1.274). Catalysed by phosphate acyltransferase: plsX (CHAB381_1491).

This pathway is Glycerolipid metabolism - Campylobacter hominis.
KEGG pathway cha00561
Class: Metabolism > Lipid metabolism
